# Sulfur relay system - Blastochloris viridis
KEGG pathway bvr04122
Organism: Blastochloris viridis (Prokaryotes > Bacteria > Alphaproteobacteria > Blastochloris)
Genes are placed on KEGG's reference pathway by orthology. The organism may not use every step.
Class: Genetic Information Processing > Folding, sorting and degradation

Ubiquitin and ubiquitin-like proteins (Ubls) are signalling messengers that control many cellular functions, such as cell proliferation, apoptosis, and DNA repair. It is suggested that Ub-protein modification evolved from prokaryotic sulfurtransfer systems. Molybdenum cofactor (Moco) and thiamin are sulfur-containing cofactors whose biosynthesis includes a key sulfur transfer step that uses unique sulfur carrier proteins, MoaD and ThiS. Ubiquitin, MoaD, and ThiS are all structurally related proteins whose C-termini are activated through adenylation by homologous E1-like enzymes. s2T biosynthesis may share similar chemistry with Moco and thiamin synthesis. In Saccharomyces cerevisiae, Urm1 and Uba4 function as part of a ubl protein conjugation system, though they have sequence homology to bacterial sulfur-transfer enzymes and the ability to function in sulfur transfer.

Interactions and regulation (reference wiring, genes placed by orthology):
- BVIR_1138 [iscS]/BVIR_2278 [iscS] activates BVIR_1534 [TST].
- BVIR_1138 [iscS]/BVIR_2278 [iscS] activates BVIR_2297 [tusA].
- BVIR_2456 [moaD] binds BVIR_3142 [moeB].
- BVIR_2456 [moaD] activates BVIR_2455 [MOCS2B].
- BVIR_1138 [iscS]/BVIR_2278 [iscS] activates BVIR_3142 [moeB].

Genes:
- BVIR_1138: Cysteine desulfurase [K04487; EC 2.8.1.7]
- BVIR_2278: Cysteine desulfurase [K04487; EC 2.8.1.7]
- BVIR_1534: 3-mercaptopyruvate sulfurtransferase [K01011; EC 2.8.1.1, 2.8.1.2]
- BVIR_2297: Sulfurtransferase TusA [K04085; EC 2.8.1.-]
- BVIR_2584: tRNA-specific 2-thiouridylase MnmA [K00566; EC 2.8.1.13]
- BVIR_2455: Molybdopterin synthase catalytic subunit [K03635; EC 2.8.1.12]
- BVIR_774: Cyclic pyranopterin monophosphate synthase [K03639; EC 4.1.99.22]
- BVIR_2456: Molybdopterin synthase sulfur carrier subunit [K03636]
- BVIR_3142: putative adenylyltransferase/sulfurtransferase MoeZ [K21029; EC 2.7.7.80]
- BVIR_1598: Cyclic pyranopterin monophosphate synthase accessory protein [K03637; EC 4.6.1.17]
- BVIR_731: Molybdopterin adenylyltransferase [K03831; EC 2.7.7.75]
- BVIR_1934: sulfur carrier protein ThiS [K03154]
